Propanoate metabolism - Oncorhynchus gorbuscha (pink salmon)
KEGG pathway ogo00640
Organism: Oncorhynchus gorbuscha (pink salmon) (Eukaryotes > Animals > Fishes > other Teleostei)
The steps and any description are KEGG's general ones. This genome's genes are matched to them by orthology.
Class: Metabolism > Carbohydrate metabolism

Propanoyl-CoA metabolism, propanoyl-CoA => succinyl-CoA (module M00741, complete in this genome):
(1) Propanoyl-CoA => (S)-Methylmalonyl-CoA. ATP + Propanoyl-CoA + HCO3- <=> ADP + Orthophosphate + (S)-Methylmalonyl-CoA (R01859, EC 6.4.1.3). Catalysed by propionyl-CoA carboxylase alpha subunit: 124018542, pcca (124020618); propionyl-CoA carboxylase beta subunit: 124008196, 124010902.
(2) (S)-Methylmalonyl-CoA <=> (R)-Methylmalonyl-CoA. (R)-Methylmalonyl-CoA <=> (S)-Methylmalonyl-CoA (R02765, EC 5.1.99.1). Catalysed by methylmalonyl-CoA/ethylmalonyl-CoA epimerase: mcee (124033139), 124035806.
(3) (R)-Methylmalonyl-CoA <=> Succinyl-CoA (R00833, EC 5.4.99.2). Catalysed by methylmalonyl-CoA mutase: mmut (123990373).

Malonate semialdehyde pathway, propanoyl-CoA => acetyl-CoA (module M00013, partly present):
(1) Propanoyl-CoA <=> Propenoyl-CoA. Electron-transferring flavoprotein + Propanoyl-CoA <=> Reduced electron-transferring flavoprotein + Propenoyl-CoA (R04432, EC 1.3.8.1). Catalysed by butyryl-CoA dehydrogenase: 124000186, 124007408, 124049120. Alternatively: Propanoyl-CoA + Oxygen <=> Propenoyl-CoA + Hydrogen peroxide (R12356, EC 1.3.3.6). Catalysed by acyl-CoA oxidase: 124003773, acox3 (124013796), 124015204.
(2) Propenoyl-CoA <=> 3-Hydroxypropionyl-CoA. 3-Hydroxypropionyl-CoA <=> Propenoyl-CoA + H2O (R03045, EC 4.2.1.17). Catalysed by enoyl-CoA hydratase: echs1 (124041482); enoyl-CoA hydratase / 3-hydroxyacyl-CoA dehydrogenase / 3,2-trans-enoyl-CoA isomerase: ehhadh (124035923); enoyl-CoA hydratase / long-chain 3-hydroxyacyl-CoA dehydrogenase: hadhab (124001829), 124046680.
(3) 3-Hydroxypropionyl-CoA => 3-Hydroxypropanoate. 3-Hydroxypropanoate + CoA <=> 3-Hydroxypropionyl-CoA + H2O (R03158, EC 3.1.2.4). Catalysed by 3-hydroxyisobutyryl-CoA hydrolase: 124043784, hibch (124046344).
(4) 3-Hydroxypropanoate <=> 3-Oxopropanoate. Reaction R01608. No gene is listed for this step.
(5) 3-Oxopropanoate => Acetyl-CoA. 3-Oxopropanoate + CoA + NAD+ <=> Acetyl-CoA + CO2 + NADH + H+ (R00705, EC 1.2.1.18, 1.2.1.27). Catalysed by malonate-semialdehyde dehydrogenase (acetylating) / methylmalonate-semialdehyde dehydrogenase: 123990985, 123995291, 124001489. Alternatively: 3-Oxopropanoate + CoA + NADP+ <=> Acetyl-CoA + CO2 + NADPH + H+ (R00706, EC 1.2.1.18). Catalysed by malonate-semialdehyde dehydrogenase (acetylating) / methylmalonate-semialdehyde dehydrogenase: 123990985, 123995291, 124001489.

Further reactions:
  Propanoyl-CoA <=> Propionyladenylate. Propionyladenylate + CoA <=> AMP + Propanoyl-CoA (R00926, EC 6.2.1.1, 6.2.1.17). Catalysed by acetyl-CoA synthetase: 123995446, 124010170, 124031789, acss1 (124041346), 124042192, 124045759; propionyl-CoA synthetase: 123994453.
  Propionyladenylate <=> Propanoate. ATP + Propanoate <=> Diphosphate + Propionyladenylate (R01354, EC 6.2.1.1, 6.2.1.17). Catalysed by acetyl-CoA synthetase: 123995446, 124010170, 124031789, acss1, 124042192, 124045759; propionyl-CoA synthetase: 123994453.
  Thiamin diphosphate + 2-Oxobutanoate => 2-(alpha-Hydroxypropyl)thiamine diphosphate. 2-Oxobutanoate + Thiamin diphosphate <=> 2-(alpha-Hydroxypropyl)thiamine diphosphate + CO2 (R10996, EC 1.2.4.4). Catalysed by 2-oxoisovalerate dehydrogenase E1 component subunit alpha: bckdha (124006495); 2-oxoisovalerate dehydrogenase E1 component subunit beta: 123997519, 124005866.
  2-(alpha-Hydroxypropyl)thiamine diphosphate + Enzyme N6-(lipoyl)lysine <=> Enzyme N6-(S-propyldihydrolipoyl)lysine + Thiamin diphosphate (R10997, EC 1.2.4.4). Catalysed by 2-oxoisovalerate dehydrogenase E1 component subunit alpha: bckdha; 2-oxoisovalerate dehydrogenase E1 component subunit beta: 123997519, 124005866.
  Enzyme N6-(S-propyldihydrolipoyl)lysine => Enzyme N6-(dihydrolipoyl)lysine + Propanoyl-CoA. Propanoyl-CoA + Enzyme N6-(dihydrolipoyl)lysine <=> CoA + Enzyme N6-(S-propyldihydrolipoyl)lysine (R10998, EC 2.3.1.168). Catalysed by 2-oxoisovalerate dehydrogenase E2 component (dihydrolipoyl transacylase): 123991354, 123997358.
  Enzyme N6-(dihydrolipoyl)lysine => Enzyme N6-(lipoyl)lysine. Enzyme N6-(dihydrolipoyl)lysine + NAD+ <=> Enzyme N6-(lipoyl)lysine + NADH + H+ (R07618, EC 1.8.1.4). Catalysed by dihydrolipoyl dehydrogenase: 124037598, 124039001.
  beta-Alanine <=> 3-Oxopropanoate. beta-Alanine + 2-Oxoglutarate <=> 3-Oxopropanoate + L-Glutamate (R00908, EC 2.6.1.19). Catalysed by 4-aminobutyrate aminotransferase / (S)-3-amino-2-methylpropionate transaminase: 124015551, abat (124019821).
  Acetyl-CoA => Malonyl-CoA. ATP + Acetyl-CoA + HCO3- <=> ADP + Orthophosphate + Malonyl-CoA (R00742, EC 6.4.1.2). Catalysed by acetyl-CoA carboxylase / biotin carboxylase 2: 124034566, 124036038; acetyl-CoA carboxylase / biotin carboxylase 1: 123998972, 124008398.
  Malonyl-CoA => Acetyl-CoA. Malonyl-CoA <=> Acetyl-CoA + CO2 (R00233, EC 4.1.1.9). Catalysed by malonyl-CoA decarboxylase: 124000202, mlycd (124037608).
  (S)-Methylmalonyl-CoA => Propanoyl-CoA. (S)-Methylmalonyl-CoA <=> Propanoyl-CoA + CO2 (R00923, EC 4.1.1.-). Catalysed by ethylmalonyl-CoA/methylmalonyl-CoA decarboxylase: 124017640, 124017641.
  (S)-Methylmalonate semialdehyde => Propanoyl-CoA. (S)-Methylmalonate semialdehyde + CoA + NAD+ <=> Propanoyl-CoA + CO2 + NADH + H+ (R00935, EC 1.2.1.27). Catalysed by malonate-semialdehyde dehydrogenase (acetylating) / methylmalonate-semialdehyde dehydrogenase: 123990985, 123995291, 124001489.
  Succinate <=> Succinyl-CoA. GTP + Succinate + CoA <=> GDP + Orthophosphate + Succinyl-CoA (R00432, EC 6.2.1.4). Catalysed by succinyl-CoA synthetase alpha subunit: 124001760, 124012694; succinyl-CoA synthetase beta subunit: 124002942, 124031429, 124044050, 124046738.
  2-Hydroxybutanoic acid <=> 2-Oxobutanoate. 2-Hydroxybutanoic acid + NAD+ <=> 2-Oxobutanoate + NADH + H+ (R01000, EC 1.1.1.27). Catalysed by L-lactate dehydrogenase: 124004174, ldhbb (124004551), 124013953, 124019214, 124032685, ldha (124040976).

Compounds on the reference map, across all species:
Acetyl-CoA; Oxaloacetate; Succinate; Thiamin diphosphate; Malonyl-CoA; Succinyl-CoA; beta-Alanine; Propanoyl-CoA; 2-Oxobutanoate; Glycerone phosphate; Propanoate; (S)-Lactate; 3-Oxopropanoate; (S)-Lactaldehyde; Propanal; Acrylic acid; Methylglyoxal; Propane-1,2-diol; (S)-Methylmalonyl-CoA; Propynoate; Lactoyl-CoA; Propenoyl-CoA; 3-Hydroxypropanoate; (R)-Methylmalonyl-CoA; Methylmalonate; 2-Methylcitrate; beta-Alanyl-CoA; Propanoyl phosphate; (Z)-But-2-ene-1,2,3-tricarboxylate; (2S,3R)-3-Hydroxybutane-1,2,3-tricarboxylate; Hydroxyacetone; 3-Hydroxypropionyl-CoA; Propane-1-ol; Propionyladenylate; 2-Hydroxybutanoic acid; 3-Oxopropionyl-CoA; (S)-Methylmalonate semialdehyde; Enzyme N6-(lipoyl)lysine; Enzyme N6-(dihydrolipoyl)lysine; 2-(alpha-Hydroxypropyl)thiamine diphosphate; Enzyme N6-(S-propyldihydrolipoyl)lysine; 2-Methyl-trans-aconitate

Modules complete in this genome:
  Propanoyl-CoA metabolism, propanoyl-CoA => succinyl-CoA (M00741)

Related pathways:
  Glycolysis / Gluconeogenesis; Citrate cycle (TCA cycle); Glycine, serine and threonine metabolism; Cysteine and methionine metabolism; Valine, leucine and isoleucine degradation; beta-Alanine metabolism; Pyruvate metabolism; Pantothenate and CoA biosynthesis
